felinine and 3-methyl-3-sulfanylbutan-1-ol biosynthesis in Minicystis rosea
Subsystem of Minicystis-rosea (paromita98/RECONSTRUCTION-OF-GENOME-SCALE-METABOLIC-MODEL), a genome-scale metabolic model of Minicystis rosea. It holds 8 reactions and 7 genes.

1. glutathione gamma-glutamylaminopeptidase, EC 3.4.19.13
   H2O + GSH => L-Glutamate + Cys-Gly  (cytosol)
   Genes: NZ_CP016211_1_10202121_10200640 or NZ_CP016211_1_12851418_12849808 or NZ_CP016211_1_9899325_9900653

2. L-Cysteine hydrogen-sulfide-lyase (deaminating; pyruvate-forming), EC 4.4.1.1, 4.2.1.15
   H2O + L-Cysteine => Pyruvate + H+ + NH3 + H2S  (cytosol)
   Genes: NZ_CP016211_1_13110955_13112073 or NZ_CP016211_1_5854424_5853300 or NZ_CP016211_1_9804865_9805869

3. L-Cystine L-Cysteine-lyase (deaminating), EC 4.4.1.1, 4.2.1.15
   H2O + L-Cystine <=> Pyruvate + NH3 + Thiocysteine  (cytosol)
   Genes: NZ_CP016211_1_13110955_13112073 or NZ_CP016211_1_5854424_5853300 or NZ_CP016211_1_9804865_9805869

4. Cystathionine L-homocysteine-lyase (deaminating), EC 4.4.1.13, 4.4.1.6, 4.4.1.8
   H2O + Cystathionine => Pyruvate + NH3 + Homocysteine  (cytosol)
   Genes: NZ_CP016211_1_13110910_13112079

5. Selenocystathionine L-homocysteine-lyase (deaminating), EC 4.4.1.13, 4.4.1.6, 4.4.1.8
   H2O + Selenocystathionine => Pyruvate + NH3 + Selenohomocysteine  (cytosol)
   Genes: NZ_CP016211_1_13110910_13112079

6. S-Alkyl-L-cysteine alkylthiol-lyase (deaminating), EC 4.4.1.13, 4.4.1.6, 4.4.1.8
   H+ + H2O + S-Alkyl-L-cysteine => Pyruvate + NH3 + Alkyl thiol  (cytosol)
   Genes: NZ_CP016211_1_13110910_13112079

7. RS-CH2-CH(NH3+)COO- thiol-lyase (deaminating), EC 4.4.1.13, 4.4.1.6, 4.4.1.8
   H+ + H2O + S-Aryl-L-cysteine => Pyruvate + NH3 + RSH  (cytosol)
   Genes: NZ_CP016211_1_13110910_13112079

8. L-cystathionine L-homocysteine-lyase (deaminating; pyruvate-forming), EC 4.4.1.13, 4.4.1.6, 4.4.1.8
   H2O + (2R)-2-azaniumyl-4-{[(2R)-2-azaniumyl-2-carboxylatoethyl]sulfanyl}butanoate => Pyruvate + NH3 + Homocysteine  (cytosol)
   Genes: NZ_CP016211_1_13110910_13112079

Genes: NZ_CP016211_1_10202121_10200640, NZ_CP016211_1_12851418_12849808, NZ_CP016211_1_9899325_9900653, NZ_CP016211_1_13110955_13112073, NZ_CP016211_1_5854424_5853300, NZ_CP016211_1_9804865_9805869, NZ_CP016211_1_13110910_13112079